Lipopolysaccharide biosynthesis in Wylensekiella montiformis

Class: Bacterial outer membrane biogenesis. Proteins placed by automatic annotation (unreviewed entries).

Member: 3-deoxy-8-phosphooctulonate synthase (EC 2.5.1.55). Genes: kdsA (FYJ78_01285, A0A6I2UNS1)
  D-arabinose 5-phosphate + phosphoenolpyruvate + H2O = 3-deoxy-alpha-D-manno-2-octulosonate-8-phosphate + phosphate [RHEA:14053]
